Pathway: Pentose phosphate pathway - Lactococcus sp. NH2-7C
KEGG pathway lacn00030
Organism: Lactococcus sp. NH2-7C (Prokaryotes > Bacteria > Bacilli > Lactococcus)
Derived from the reference map by orthology, which does not show that the pathway is active here.
Only part of this genome's gene assignments is listed here.
Class: Metabolism > Carbohydrate metabolism

## Pentose phosphate pathway (Pentose phosphate cycle) (module M00004, partly present)
1) beta-D-Glucose 6-phosphate => D-Glucono-1,5-lactone 6-phosphate. beta-D-Glucose 6-phosphate + NADP+ <=> D-Glucono-1,5-lactone 6-phosphate + NADPH + H+ (R02736, EC 1.1.1.363, 1.1.1.49). Catalysed by glucose-6-phosphate 1-dehydrogenase: zwf (QJV49_07010). Alternatively: beta-D-Glucose 6-phosphate + NAD+ <=> D-Glucono-1,5-lactone 6-phosphate + NADH + H+ (R10907, EC 1.1.1.363). Catalysed by glucose-6-phosphate 1-dehydrogenase: zwf.
2) D-Glucono-1,5-lactone 6-phosphate => 6-Phospho-D-gluconate. Reaction R02035.
3) 6-Phospho-D-gluconate => D-Ribulose 5-phosphate. 6-Phospho-D-gluconate + NADP+ <=> D-Ribulose 5-phosphate + CO2 + NADPH + H+ (R01528, EC 1.1.1.44). Catalysed by 6-phosphogluconate dehydrogenase: gnd (QJV49_06735), gndA (QJV49_10595). Alternatively: 6-Phospho-D-gluconate + NAD+ <=> D-Ribulose 5-phosphate + CO2 + NADH + H+ (R10221, EC 1.1.1.343). Catalysed by 6-phosphogluconate dehydrogenase: gnd, gndA.
4) D-Ribulose 5-phosphate <=> D-Xylulose 5-phosphate (R01529, EC 5.1.3.1). Catalysed by ribulose-phosphate 3-epimerase: rpe (QJV49_05380).
5) From the product of step 3: D-Ribulose 5-phosphate <=> D-Ribose 5-phosphate. D-Ribose 5-phosphate <=> D-Ribulose 5-phosphate (R01056, EC 5.3.1.6). Catalysed by ribose 5-phosphate isomerase A: rpiA (QJV49_07065).
6) D-Ribose 5-phosphate + D-Xylulose 5-phosphate <=> Sedoheptulose 7-phosphate + D-Glyceraldehyde 3-phosphate. Sedoheptulose 7-phosphate + D-Glyceraldehyde 3-phosphate <=> D-Ribose 5-phosphate + D-Xylulose 5-phosphate (R01641, EC 2.2.1.1). Catalysed by transketolase: tkt (QJV49_03065).
7) Sedoheptulose 7-phosphate + D-Glyceraldehyde 3-phosphate <=> D-Erythrose 4-phosphate + D-Fructose 6-phosphate. Reaction R08575.
8) D-Erythrose 4-phosphate + D-Xylulose 5-phosphate <=> D-Fructose 6-phosphate + D-Glyceraldehyde 3-phosphate. D-Fructose 6-phosphate + D-Glyceraldehyde 3-phosphate <=> D-Erythrose 4-phosphate + D-Xylulose 5-phosphate (R01067, EC 2.2.1.1). Catalysed by transketolase: tkt.
9) D-Fructose 6-phosphate <=> alpha-D-Glucose 6-phosphate. alpha-D-Glucose 6-phosphate <=> D-Fructose 6-phosphate (R13199, EC 5.3.1.9). Catalysed by glucose-6-phosphate isomerase: QJV49_06635.
10) alpha-D-Glucose 6-phosphate <=> beta-D-Glucose 6-phosphate (R02739, EC 5.3.1.9). Catalysed by glucose-6-phosphate isomerase: QJV49_06635.

## Further reactions
* D-Fructose 6-phosphate => D-Fructose 1,6-bisphosphate. ATP + D-Fructose 6-phosphate <=> ADP + D-Fructose 1,6-bisphosphate (R00756, EC 2.7.1.11). Catalysed by 6-phosphofructokinase 1: pfkA (QJV49_01545).
* D-Xylulose 5-phosphate => D-Glyceraldehyde 3-phosphate. D-Xylulose 5-phosphate + Orthophosphate <=> Acetyl phosphate + D-Glyceraldehyde 3-phosphate + H2O (R01621, EC 4.1.2.9). Catalysed by xylulose-5-phosphate/fructose-6-phosphate phosphoketolase: QJV49_02415.
* D-Fructose 1,6-bisphosphate => D-Fructose 6-phosphate. D-Fructose 1,6-bisphosphate + H2O <=> D-Fructose 6-phosphate + Orthophosphate (R00762, EC 3.1.3.11). Catalysed by fructose-1,6-bisphosphatase III: QJV49_08630.
* alpha-D-Glucose 6-phosphate <=> beta-D-Fructose 6-phosphate (R02740, EC 5.3.1.9). Catalysed by glucose-6-phosphate isomerase: QJV49_06635.
* D-Gluconic acid => 6-Phospho-D-gluconate. ATP + D-Gluconic acid <=> ADP + 6-Phospho-D-gluconate (R01737, EC 2.7.1.12). Catalysed by gluconokinase: gntK (QJV49_06730).
* D-Ribose <=> D-Ribose 5-phosphate. ATP + D-Ribose <=> ADP + D-Ribose 5-phosphate (R01051, EC 2.7.1.15). Catalysed by ribokinase: rbsK (QJV49_03155).
* 2-Deoxy-D-ribose 5-phosphate <=> D-Glyceraldehyde 3-phosphate. 2-Deoxy-D-ribose 5-phosphate <=> D-Glyceraldehyde 3-phosphate + Acetaldehyde (R01066, EC 4.1.2.4). Catalysed by deoxyribose-phosphate aldolase: deoC (QJV49_02110).
* Deoxyribose <=> 2-Deoxy-D-ribose 5-phosphate. 2-Deoxy-D-ribose 5-phosphate + ADP <=> Deoxyribose + ATP (R02750, EC 2.7.1.15). Catalysed by ribokinase: rbsK.
